phytochromobilin biosynthesis

Organism: Oryza rufipogon
Source: OrufipogonCyc enzyme list, placed on PMN pathways by enzyme name (computationally predicted pathway/genome database)

Reactions in order:
1. protoheme + 3 dioxygen + 6 reduced ferredoxin [iron-sulfur] cluster + 8 H+ => biliverdin-IX-α + Fe2+ + carbon monoxide + 6 oxidized ferredoxin [iron-sulfur] cluster + 3 H2O (EC 1.14.15.20; RXN-17523)
   enzyme: heme oxygenase, encoded by ORUFI06G21730, ORUFI01G31100
2. biliverdin-IX-α + 2 reduced ferredoxin [iron-sulfur] cluster + 2 H+ => (3Z)-phytochromobilin + 2 oxidized ferredoxin [iron-sulfur] cluster (EC 1.3.7.4; 1.3.7.4-RXN)
   no enzyme is linked to this step in the database
3. (3Z)-phytochromobilin => (3E)-phytochromobilin (EC 5.2.1; RXN-13968)
   no enzyme is linked to this step in the database

Genes (2): ORUFI06G21730, ORUFI01G31100

Identifier: PWY-7170
Pathway class: Cofactor, Carrier, and Vitamin Biosynthesis
Linked pathways: protoheme -> heme b biosynthesis I (aerobic)
Evidence in the reference record: experimental
References: PMID 16428602

Summary (from the reference record of this pathway):
Phytochromes are photoreceptors that respond to red and far-red light in photosynthetic organisms. Phytochromes are dimeric proteins with each monomer covalently attached with a bilin chromophore [PMID 16387836, 20534495]. The plant bilin chromophore (3E)-phytochromobilin is synthesized from heme in the chloroplast. The assembly of phytochrome occurs in the cytoplasm. The committed step in phytochromobilin biosynthesis is catalyzed by heme oxygenase (HO). Although HOs with other regiospecificities were known from bacteria and insects, the Arabidopsis HOs were shown to only produce biliverdin (BV) IXalpha isomer from heme [PMID 19860740]. BV is subsequently reduced in plants to (3Z)- and (3E)-phytochromobilin [PMID 7744741]. It's not clear whether the isomerization of (3Z) to (3E)-phytochromobilin is enzyme catalyzed or spontaneous. Different BV reductases with unique double bond specificities found in different organisms divert BV to distinct end products, such as bilirubin in mammals, phycocyanobilin and phycoerythrobilin in cyanobacteria and red algae, and phytochromobilin in plants and green algae [PMID 11283349].
